EMBL GEMs Pseudomonas fulva 12 X: genome-scale metabolic model of Pseudomonas fulva 12 X
Built automatically with CarveMe from the RefSeq genome (Machado et al. 2018, PMID 30192979).

The model has 1827 reactions, 1285 metabolites and 1113 genes. Metabolites by compartment: cytosol 875, periplasm 234, extracellular space 176.
The model file names no subsystems; reactions are grouped by the subsystem or pathway that their identifiers have in BiGG, VMH, KEGG or MetaCyc, so a group may be only a fragment of its pathway.

Subsystems (reactions, genes):
- Exchange and demand reactions: 178, 0
- Transport, Inner Membrane: 176, 142
- Glycerophospholipid metabolism: 131, 26
- Cofactor and Prosthetic Group Biosynthesis: 129, 128
- Cell Envelope Biosynthesis: 117, 57
- Transport, Outer Membrane Porin: 92, 8
- Alternate Carbon Metabolism: 86, 77
- Nucleotide Salvage Pathway: 86, 63
- Transport: 73, 84
- Membrane Lipid Metabolism: 51, 32
- Transport, extracellular: 47, 37
- Inorganic Ion Transport and Metabolism: 42, 45
- Arginine and proline metabolism: 39, 42
- Lipopolysaccharide Biosynthesis / Recycling: 37, 26
- Transport, Outer Membrane: 36, 12
- Murein Recycling: 28, 20
- Oxidative Phosphorylation: 25, 66
- PHAs Metabolism: 24, 4
- Aromatic Compounds Degradation, B Ketoadipate pathway: 22, 21
- Purine and Pyrimidine Biosynthesis: 21, 21
- Tyrosine, Tryptophan, and Phenylalanine Metabolism: 21, 30
- Glycolysis / Gluconeogenesis: 19, 23
- Valine, leucine, and isoleucine metabolism: 18, 20
- Lysine metabolism: 16, 10
- Reactions with no subsystem: 14, 10
- Histidine metabolism: 14, 17
- Citric Acid Cycle: 13, 19
- Methionine Metabolism: 13, 14
- Threonine and Lysine Metabolism: 13, 19
- Pentose phosphate pathway: 13, 13
- Cysteine Metabolism: 12, 17
- Murein Biosynthesis: 12, 8
- Pyruvate metabolism: 11, 14
- Folate Metabolism: 11, 16
- Carbohydrates and related molecules: 10, 7
- Alanine and Aspartate Metabolism: 9, 15
- Nitrogen metabolism: 9, 10
- Glycine and Serine Metabolism: 8, 15
- 4 hydroxyphenylacetate catabolism: 7, 6
- Phosphate and sulfur: 7, 1
- Glutamate metabolism: 6, 8
- Anaplerotic Reactions: 6, 6
- Vitamins and Cofactor Biosynthesis: 5, 3
- Aromatic Compound degradation: 5, 4
- Amino acids and related molecules: 5, 3
- Valine, leucine and isoleucine degradation: 5, 2
- Sulfur metabolism: 4, 4
- Methylglyoxal Metabolism: 4, 6
- Amino Acid Metabolism: 4, 4
- Putative Transporters: 4, 2
- Glyoxylate and dicarboxylate metabolism: 4, 7
- Lipids: 3, 2
- TCA cycle: 3, 3
- Folate biosynthesis: 3, 2
- Central Metabolism: 3, 5
- Glyoxylate Metabolism: 3, 3
- Glycine, serine, alanine, and threonine metabolism: 3, 4
- Fatty Acid Metabolism: 3, 0
- Fatty Acid Degradation: 2, 3
- Glycerolipid metabolism: 2, 6
- Redox Metabolism: 2, 5
- Glycine, serine and threonine metabolism: 2, 4
- Alternate Carbon and Nitrogen source, Amines and Polyamines Metabolism: 2, 3
- Other Amino Acid Metabolism: 2, 3
- Transport, ABC system: 2, 11
- Purine metabolism: 2, 0
- Pyrimidine metabolism: 2, 1
- Riboflavin metabolism: 2, 4
- Membrane bioenergetics: 2, 2
- Photosynthesis: 2, 1
- Tyrosine metabolism: 2, 3
- Biomass and maintenance functions: 2, 4
- Gluconeogenesis: 2, 2
- Respiration: 2, 2
- Benzoate degradation: 1, 3
- Urea cycle and metabolism of amino groups: 1, 1
- Aminosugars metabolism: 1, 0
- Nucleotide Metabolism: 1, 0
- Thiamine metabolism: 1, 0
- Coenzymes and prosthetic groups: 1, 0
- IMP Biosynthesis: 1, 2
- Cellulose Metabolism: 1, 1
- Secondary transporters: 1, 0
- Tetrahydrobiopterin: 1, 0
- Methane metabolism: 1, 2
- Wood Ljungadhl Pathway: 1, 1
- Energy Metabolism: 1, 0
- Glycolysis: 1, 2
- Galactose metabolism: 1, 0
- Glutathione metabolism: 1, 3
- Butanoate metabolism: 1, 2
- Terpenoid backbone biosynthesis: 1, 2
- Channel-type facilitator: 1, 5
- Polyprenyl Metabolism: 1, 1
- Propanoate metabolism: 1, 2
- NAD Metabolism: 1, 1
- Other: 1, 0
- Aromatic Acid Breakdown: 1, 1
- Homogentisate Pathway: 1, 1
- Nucleotides: 1, 2
- Oxidoreduction of electron transfer metabolites: 1, 1
- SUCC transport: 1, 1
- Lipopolysaccharide biosynthesis: 1, 1
- Cofactor and Prosthetic Group Metabolism: 1, 5
- Tryptophan metabolism: 1, 4
- Nucleotides and nucleic acids: 1, 0

Biomass reaction Biomass reaction: 0.000215957 10-Formyltetrahydrofolate + 0.497466 L-Alanine + 0.000215957 S-Adenosyl-L-methionine + 0.286451 L-Arginine + 0.233442 L-Asparagine + 0.233442 L-Aspartate + 52.4155 ATP + 0.00504062 Calcium + 0.00504062 Chloride + 0.000557809 Coenzyme A + 9.68419e-05 Co2+ + 0.129292 CTP + 0.000686609 Cu2+ + 0.0886878 L-Cysteine + 0.0253397 DATP + 0.0261638 DCTP + 0.0261638 DGTP + 0.0253397 DTTP + 0.000215957 Flavin adenine dinucleotide oxidized + 0.00650293 Fe2+ + 0.00756142 Fe3+ + 0.254849 L-Glutamine + 0.254849 L-Glutamate + 0.59329 Glycine + 0.208303 GTP + 47.0666 H2O + 0.0917461 L-Histidine + 0.281354 L-Isoleucine + 0.189029 Potassium + 0.436303 L-Leucine + 0.332324 L-Lysine + 0.148832 L-Methionine + 0.00840103 Magnesium + 0.000215957 5,10-Methylenetetrahydrofolate + 0.000669178 Mn2+ + 9.68419e-05 Menaquinol 8 + 0.00177318 Nicotinamide adenine dinucleotide + 0.000432883 Nicotinamide adenine dinucleotide phosphate + 0.179414 L-Phenylalanine + 0.214074 L-Proline + 0.000215957 Pyridoxal 5'-phosphate + 0.000215957 Riboflavin + 0.208977 L-Serine + 0.004201 Sulfate + 0.000215957 5,6,7,8-Tetrahydrofolate + 0.000215957 Thiamine diphosphate + 0.245675 L-Threonine + 0.0550478 L-Tryptophan + 0.133541 L-Tyrosine + 0.0968419 Undecaprenyl-diphospho-N-acetylmuramoyl-(N-acetylglucosamine)-L-ala-D-glu-meso-2,6-diaminopimeloyl-D-ala-D-ala + 0.139553 UTP + 0.409798 L-Valine + 0.000330231 Zinc => 52.2462 ADP + 52.2462 H+ + 52.242 Phosphate + 0.749462 Diphosphate